Organism: Microterricola viridarii. Proteins placed by automatic annotation (unreviewed entries).

Sub-pathway: D-fructose 6-phosphate from N-acetylneuraminate
Step 3 of 5: N-acylglucosamine-6-phosphate 2-epimerase (EC 5.1.3.9). Genes: nanE (AWU67_02970, A0A0Y0N672), SAMN04489834_1774 (A0A1H1TJ20)
  an N-acyl-D-glucosamine 6-phosphate = an N-acyl-D-mannosamine 6-phosphate [RHEA:23932]
Step 5 of 5: glucosamine-6-phosphate deaminase (EC 3.5.99.6). Genes: nagB (AWU67_01510, A0A0Y0N9P2), nagB (SAMN04489834_1101, A0A1H1QIR3)
  alpha-D-glucosamine 6-phosphate + H2O = beta-D-fructose 6-phosphate + NH4(+) [RHEA:12172]

Pathway: N-acetylneuraminate degradation (amino-sugar metabolism) in Microterricola viridarii.
